A KEGG organism pathway
Organism: Campylobacter californiensis (Prokaryotes > Bacteria > Campylobacterota > Campylobacter)
The steps and any description are KEGG's general ones. This genome's genes are matched to them by orthology.

## Reaction sequence 1
1. 5-Phospho-alpha-D-ribose 1-diphosphate <=> 1-(5-Phospho-D-ribosyl)-ATP. 1-(5-Phospho-D-ribosyl)-ATP + Diphosphate <=> ATP + 5-Phospho-alpha-D-ribose 1-diphosphate (R01071, EC 2.4.2.17). Catalysed by ATP phosphoribosyltransferase: hisG(S) (CCAL_0406).
2. 1-(5-Phospho-D-ribosyl)-ATP => Phosphoribosyl-AMP. 1-(5-Phospho-D-ribosyl)-ATP + H2O <=> Phosphoribosyl-AMP + Diphosphate (R04035, EC 3.6.1.31). Catalysed by phosphoribosyl-AMP cyclohydrolase / phosphoribosyl-ATP pyrophosphohydrolase: hisIE (CCAL_0179).
3. Phosphoribosyl-AMP => 5-(5-Phospho-D-ribosylaminoformimino)-1-(5-phosphoribosyl)-imidazole-4-carboxamide. Phosphoribosyl-AMP + H2O <=> 5-(5-Phospho-D-ribosylaminoformimino)-1-(5-phosphoribosyl)-imidazole-4-carboxamide (R04037, EC 3.5.4.19). Catalysed by phosphoribosyl-AMP cyclohydrolase / phosphoribosyl-ATP pyrophosphohydrolase: hisIE.
4. 5-(5-Phospho-D-ribosylaminoformimino)-1-(5-phosphoribosyl)-imidazole-4-carboxamide <=> N-(5'-Phospho-D-1'-ribulosylformimino)-5-amino-1-(5''-phospho-D-ribosyl)-4-imidazolecarboxamide (R04640, EC 5.3.1.16). Catalysed by phosphoribosylformimino-5-aminoimidazole carboxamide ribotide isomerase: hisA (CCAL_1432).
5. N-(5'-Phospho-D-1'-ribulosylformimino)-5-amino-1-(5''-phospho-D-ribosyl)-4-imidazolecarboxamide => D-erythro-1-(Imidazol-4-yl)glycerol 3-phosphate. N-(5'-Phospho-D-1'-ribulosylformimino)-5-amino-1-(5''-phospho-D-ribosyl)-4-imidazolecarboxamide + L-Glutamine <=> D-erythro-1-(Imidazol-4-yl)glycerol 3-phosphate + 1-(5'-Phosphoribosyl)-5-amino-4-imidazolecarboxamide + L-Glutamate (R04558, EC 4.3.2.10). Catalysed by imidazole glycerol-phosphate synthase subunit HisF: hisF (CCAL_0042); imidazole glycerol-phosphate synthase subunit HisH: hisH (CCAL_1431).
6. D-erythro-1-(Imidazol-4-yl)glycerol 3-phosphate => 3-(Imidazol-4-yl)-2-oxopropyl phosphate. D-erythro-1-(Imidazol-4-yl)glycerol 3-phosphate <=> 3-(Imidazol-4-yl)-2-oxopropyl phosphate + H2O (R03457, EC 4.2.1.19). Catalysed by imidazoleglycerol-phosphate dehydratase: hisB (CCAL_0539).
7. 3-(Imidazol-4-yl)-2-oxopropyl phosphate <=> L-Histidinol phosphate. L-Histidinol phosphate + 2-Oxoglutarate <=> 3-(Imidazol-4-yl)-2-oxopropyl phosphate + L-Glutamate (R03243, EC 2.6.1.9). Catalysed by histidinol-phosphate aminotransferase: hisC (CCAL_1518).
8. L-Histidinol phosphate => L-Histidinol. L-Histidinol phosphate + H2O <=> L-Histidinol + Orthophosphate (R03013, EC 3.1.3.15). Catalysed by histidinol-phosphatase (PHP family): hisJ (CCAL_1208).
9. L-Histidinol => L-Histidinal. L-Histidinol + NAD+ <=> L-Histidinal + NADH + H+ (R03012, EC 1.1.1.23). Catalysed by histidinol dehydrogenase: hisD (CCAL_0696).
10. L-Histidinal => L-Histidine. L-Histidinal + H2O + NAD+ <=> L-Histidine + NADH + H+ (R01163, EC 1.1.1.23). Catalysed by histidinol dehydrogenase: hisD.

## Further reactions
Imidazole-4-acetaldehyde => Imidazole-4-acetate. Imidazole-4-acetaldehyde + NAD+ + H2O <=> Imidazole-4-acetate + NADH + H+ (R04065, EC 1.2.1.3). Catalysed by aldehyde dehydrogenase (NAD+): aldB (CCAL_0788).

Name of this pathway: Histidine metabolism - Campylobacter californiensis
KEGG pathway ccaq00340
Class: Metabolism > Amino acid metabolism

## Modules complete in this genome
Histidine biosynthesis, PRPP => histidine (M00026)
